Pathway: Porphyrin metabolism - Stieleria maiorica
KEGG pathway smam00860
Organism: Stieleria maiorica (Prokaryotes > Bacteria > Planctomycetota > Stieleria)
The steps and any description are KEGG's general ones. This genome's genes are matched to them by orthology.
Class: Metabolism > Metabolism of cofactors and vitamins

[Heme biosynthesis, bacteria, glutamyl-tRNA => coproporphyrin III => heme (module M00926, complete in this genome)]
(1) L-Glutamyl-tRNA(Glu) => (S)-4-Amino-5-oxopentanoate. L-Glutamyl-tRNA(Glu) + NADPH + H+ <=> (S)-4-Amino-5-oxopentanoate + tRNA(Glu) + NADP+ (R04109, EC 1.2.1.70). Catalysed by glutamyl-tRNA reductase: hemA (Mal15_70120).
(2) (S)-4-Amino-5-oxopentanoate => 5-Aminolevulinate. 5-Aminolevulinate <=> (S)-4-Amino-5-oxopentanoate (R02272, EC 5.4.3.8). Catalysed by glutamate-1-semialdehyde 2,1-aminomutase: hemL (Mal15_35850).
(3) 5-Aminolevulinate => Porphobilinogen. 2 5-Aminolevulinate <=> Porphobilinogen + 2 H2O (R00036, EC 4.2.1.24). Catalysed by porphobilinogen synthase: hemB (Mal15_41080).
(4) Porphobilinogen => Hydroxymethylbilane. 4 Porphobilinogen + H2O <=> Hydroxymethylbilane + 4 Ammonia (R00084, EC 2.5.1.61). Catalysed by hydroxymethylbilane synthase: hemC (Mal15_16120).
(5) Hydroxymethylbilane => Uroporphyrinogen III. Hydroxymethylbilane <=> Uroporphyrinogen III + H2O (R03165, EC 4.2.1.75). Catalysed by uroporphyrinogen III methyltransferase / synthase: nasF (Mal15_00110).
(6) Uroporphyrinogen III => Coproporphyrinogen III. Uroporphyrinogen III <=> Coproporphyrinogen III + 4 CO2 (R03197, EC 4.1.1.37). Catalysed by uroporphyrinogen decarboxylase: hemE (Mal15_25450).
(7) Coproporphyrinogen III => Coproporphyrin III. Coproporphyrinogen III + 3 Oxygen <=> Coproporphyrin III + 3 Hydrogen peroxide (R04178, EC 1.3.3.15). Catalysed by protoporphyrinogen/coproporphyrinogen III oxidase: hemY_2 (Mal15_60630).
(8) Coproporphyrin III => Fe-coproporphyrin III. Fe-coproporphyrin III + 2 H+ <=> Coproporphyrin III + Fe2+ (R11329, EC 4.99.1.9). Catalysed by protoporphyrin/coproporphyrin ferrochelatase: hemH (Mal15_03940).
(9) Fe-coproporphyrin III => Heme. Fe-coproporphyrin III + 2 Hydrogen peroxide <=> Heme + 2 CO2 + 4 H2O (R11522, EC 1.3.98.5). Catalysed by hydrogen peroxide-dependent heme synthase: Mal15_08820.

[Heme biosynthesis, plants and bacteria, glutamate => heme (module M00121, partly present)]
(1) L-Glutamate => L-Glutamyl-tRNA(Glu). tRNA(Glu) + L-Glutamate + ATP <=> L-Glutamyl-tRNA(Glu) + Diphosphate + AMP (R05578, EC 6.1.1.17). Catalysed by glutamyl-tRNA synthetase: gltX_2 (Mal15_39810), gltX_1 (Mal15_03750).
(2) L-Glutamyl-tRNA(Glu) => (S)-4-Amino-5-oxopentanoate. Reaction R04109 (hemA), as in step 1 of module M00926.
(3) (S)-4-Amino-5-oxopentanoate => 5-Aminolevulinate. Reaction R02272 (hemL), as in step 2 of module M00926.
(4) 5-Aminolevulinate => Porphobilinogen. Reaction R00036 (hemB), as in step 3 of module M00926.
(5) Porphobilinogen => Hydroxymethylbilane. Reaction R00084 (hemC), as in step 4 of module M00926.
(6) Hydroxymethylbilane => Uroporphyrinogen III. Reaction R03165 (nasF), as in step 5 of module M00926.
(7) Uroporphyrinogen III => Coproporphyrinogen III. Reaction R03197 (hemE), as in step 6 of module M00926.
(8) Coproporphyrinogen III => Protoporphyrinogen IX. Reaction R03220 or R06895. No gene is listed for this step.
(9) Protoporphyrinogen IX => Protoporphyrin. Protoporphyrinogen IX + 3 Oxygen <=> Protoporphyrin + 3 Hydrogen peroxide (R03222, EC 1.3.3.4). Catalysed by protoporphyrinogen/coproporphyrinogen III oxidase: hemY_2. Alternatively: Protoporphyrinogen IX + 3 Quinone <=> Protoporphyrin + 3 Hydroquinone (R09489, EC 1.3.5.3). Catalysed by menaquinone-dependent protoporphyrinogen oxidase: hemG (Mal15_30250).
(10) Protoporphyrin => Heme. Protoporphyrin + Fe2+ <=> Heme + 2 H+ (R00310, EC 4.98.1.1). Catalysed by protoporphyrin/coproporphyrin ferrochelatase: hemH.

[Further reactions]
  Uroporphyrinogen III => Precorrin 2. 2 S-Adenosyl-L-methionine + Uroporphyrinogen III <=> 2 S-Adenosyl-L-homocysteine + Precorrin 2 (R03194, EC 2.1.1.107). Catalysed by uroporphyrinogen III methyltransferase / synthase: nasF.
  Sirohydrochlorin => Cobalt-sirohydrochlorin. Sirohydrochlorin + Cobalt ion <=> Cobalt-sirohydrochlorin + 2 H+ (R05807, EC 4.99.1.3). Catalysed by sirohydrochlorin cobaltochelatase: cbiX (Mal15_47420).
  Cob(II)yrinate a,c diamide => Adenosyl cobyrinate a,c diamide. 2 ATP + 2 Cob(II)yrinate a,c diamide + [Reduced NADPH---hemoprotein reductase] <=> 2 Triphosphate + 2 Adenosyl cobyrinate a,c diamide + [Oxidized NADPH---hemoprotein reductase] (R12184, EC 2.5.1.17). Catalysed by cob(I)alamin adenosyltransferase: yvqK (Mal15_65890).
  Cob(I)yrinate a,c diamide => Adenosyl cobyrinate a,c diamide. Cob(I)yrinate a,c diamide + ATP <=> Adenosyl cobyrinate a,c diamide + Triphosphate (R05220, EC 2.5.1.17). Catalysed by cob(I)alamin adenosyltransferase: yvqK.
  Uroporphyrinogen I => Coproporphyrinogen I. Uroporphyrinogen I <=> Coproporphyrinogen I + 4 CO2 (R04972, EC 4.1.1.37). Catalysed by uroporphyrinogen decarboxylase: hemE.
  Protoporphyrin => Magnesium protoporphyrin. ATP + Protoporphyrin + Magnesium cation + H2O <=> ADP + Orthophosphate + Magnesium protoporphyrin + 2 H+ (R03877, EC 6.6.1.1). Catalysed by magnesium chelatase subunit I: Mal15_66350.
  Fe2+ => Fe3+. Oxygen + 4 Fe2+ + 4 H+ <=> 4 Fe3+ + 2 H2O (R00078, EC 1.16.3.1). Catalysed by bacterioferritin: bfr (Mal15_44360), Mal15_01990.
  Heme => Heme O. Heme + H2O + trans,trans-Farnesyl diphosphate <=> Heme O + Diphosphate (R07411, EC 2.5.1.141). Catalysed by heme o synthase: cyoE (Mal15_61400).
  Heme O => Heme A. Heme O + H2O + 2 Acceptor <=> Heme A + 2 Reduced acceptor (R07412, EC 1.17.99.9). Catalysed by heme a synthase: ctaA (Mal15_61410).
  Cob(I)alamin => Cobamide coenzyme. ATP + Cob(I)alamin <=> Triphosphate + Cobamide coenzyme (R01492, EC 2.5.1.17). Catalysed by cob(I)alamin adenosyltransferase: yvqK.
  Cobinamide => Adenosyl cobinamide. ATP + Cobinamide <=> Triphosphate + Adenosyl cobinamide (R07268, EC 2.5.1.17). Catalysed by cob(I)alamin adenosyltransferase: yvqK.

[Modules complete in this genome]
  Heme biosynthesis, bacteria, glutamyl-tRNA => coproporphyrin III => heme (M00926)
